# Pyrimidine metabolism - Desulfotalea psychrophila
KEGG pathway dps00240
Organism: Desulfotalea psychrophila (Prokaryotes > Bacteria > Thermodesulfobacteriota > Desulfotalea)
Genes are placed on KEGG's reference pathway by orthology. The organism may not use every step.
Class: Metabolism > Nucleotide metabolism

Pyrimidine ribonucleotide biosynthesis, UMP => UDP/UTP,CDP/CTP (module M00052, complete in this genome):
Step 1: UMP <=> UDP. ATP + UMP <=> ADP + UDP (R00158, EC 2.7.4.22). Catalysed by uridylate kinase: DP1156.
Step 2: UDP <=> UTP. ATP + UDP <=> ADP + UTP (R00156, EC 2.7.4.6). Catalysed by nucleoside-diphosphate kinase: DP1948.
Step 3: UTP => CTP. ATP + UTP + Ammonia <=> ADP + Orthophosphate + CTP (R00571, EC 6.3.4.2). Catalysed by CTP synthase: DP0766. Alternatively: ATP + UTP + L-Glutamine + H2O <=> ADP + Orthophosphate + CTP + L-Glutamate (R00573, EC 6.3.4.2). Catalysed by CTP synthase: DP0766.
Step 4: CTP <=> CDP. ATP + CDP <=> ADP + CTP (R00570, EC 2.7.4.6). Catalysed by nucleoside-diphosphate kinase: DP1948.

De novo pyrimidine biosynthesis, glutamine (+ PRPP) => UMP (module M00051, partly present):
Step 1: L-Glutamine => Carbamoyl phosphate. 2 ATP + L-Glutamine + HCO3- + H2O <=> 2 ADP + Orthophosphate + L-Glutamate + Carbamoyl phosphate (R00575, EC 6.3.5.5). Catalysed by carbamoyl-phosphate synthase large subunit: DP3096; carbamoyl-phosphate synthase small subunit: DP3095.
Step 2: Carbamoyl phosphate => N-Carbamoyl-L-aspartate. Carbamoyl phosphate + L-Aspartate <=> Orthophosphate + N-Carbamoyl-L-aspartate (R01397, EC 2.1.3.2). Catalysed by aspartate carbamoyltransferase catalytic subunit: DP0106.
Step 3: N-Carbamoyl-L-aspartate <=> (S)-Dihydroorotate. (S)-Dihydroorotate + H2O <=> N-Carbamoyl-L-aspartate (R01993, EC 3.5.2.3). Catalysed by dihydroorotase: DP0105.
Step 4: (S)-Dihydroorotate <=> Orotate. (S)-Dihydroorotate + Fumarate <=> Orotate + Succinate (R01867, EC 1.3.98.1). Catalysed by dihydroorotate dehydrogenase (fumarate): DP0769. Alternatively: (S)-Dihydroorotate + NAD+ <=> Orotate + H+ + NADH (R01869, EC 1.3.1.14). Catalysed by dihydroorotate dehydrogenase electron transfer subunit: DP3016; dihydroorotate dehydrogenase (NAD+) catalytic subunit: DP3015.
Step 5: Orotate + 5-Phospho-alpha-D-ribose 1-diphosphate <=> Orotidine 5'-phosphate. Orotidine 5'-phosphate + Diphosphate <=> Orotate + 5-Phospho-alpha-D-ribose 1-diphosphate (R01870, EC 2.4.2.10). Catalysed by orotate phosphoribosyltransferase: DP2916.
Step 6: Orotidine 5'-phosphate => UMP. Orotidine 5'-phosphate <=> UMP + CO2 (R00965, EC 4.1.1.23). Catalysed by orotidine-5'-phosphate decarboxylase: DP0722.

Pyrimidine deoxyribonucleotide biosynthesis, UDP => dTTP (module M00938, partly present):
Step 1: UDP => dUDP. dUDP + Thioredoxin disulfide + H2O <=> Thioredoxin + UDP (R02018, EC 1.17.4.1). Catalysed by ribonucleoside-diphosphate reductase alpha chain: DP2827.
Step 2: dUDP <=> dUTP. ATP + dUDP <=> ADP + dUTP (R02331, EC 2.7.4.6). Catalysed by nucleoside-diphosphate kinase: DP1948.
Step 3: dUTP => dUMP. dUTP + H2O <=> dUMP + Diphosphate (R02100, EC 3.6.1.23). Catalysed by dUTP diphosphatase: DP2607.
Step 4: dUMP => dTMP. 5,10-Methylenetetrahydrofolate + dUMP + NADPH + H+ <=> Tetrahydrofolate + dTMP + NADP+ (R06613, EC 2.1.1.148). Catalysed by thymidylate synthase (FAD): DP2228.
Step 5: dTMP => dTDP. ATP + dTMP <=> ADP + dTDP (R02094, EC 2.7.4.9). Catalysed by dTMP kinase: DP2809.
Step 6: dTDP <=> dTTP. ATP + dTDP <=> ADP + dTTP (R02093, EC 2.7.4.6). Catalysed by nucleoside-diphosphate kinase: DP1948.

Deoxyribonucleotide biosynthesis, ADP/GDP/CDP/UDP => dATP/dGTP/dCTP/dUTP (module M00053, partly present):
Step 1: ADP => dADP. dADP + Thioredoxin disulfide + H2O <=> Thioredoxin + ADP (R02017, EC 1.17.4.1). Catalysed by ribonucleoside-diphosphate reductase alpha chain: DP2827.
Step 2: dADP => dATP. ATP + dADP <=> ADP + dATP (R01137, EC 2.7.4.6). Catalysed by nucleoside-diphosphate kinase: DP1948.
Step 3: New starting compound: GDP => dGDP. dGDP + Thioredoxin disulfide + H2O <=> GDP + Thioredoxin (R02019, EC 1.17.4.1). Catalysed by ribonucleoside-diphosphate reductase alpha chain: DP2827.
Step 4: dGDP => dGTP. ATP + dGDP <=> ADP + dGTP (R01857, EC 2.7.4.6). Catalysed by nucleoside-diphosphate kinase: DP1948.
Step 5: New starting compound: CDP => dCDP. dCDP + Thioredoxin disulfide + H2O <=> Thioredoxin + CDP (R02024, EC 1.17.4.1). Catalysed by ribonucleoside-diphosphate reductase alpha chain: DP2827.
Step 6: dCDP <=> dCTP. ATP + dCDP <=> ADP + dCTP (R02326, EC 2.7.4.6). Catalysed by nucleoside-diphosphate kinase: DP1948.
Step 7: New starting compound: UDP => dUDP. Reaction R02018 (DP2827), as in step 1 of module M00938.
Step 8: dUDP <=> dUTP. Reaction R02331 (DP1948), as in step 2 of module M00938.

Further reactions:
- 3-Oxopropanoate => 3-Hydroxypropanoate. 3-Hydroxypropanoate + NADP+ <=> 3-Oxopropanoate + NADPH + H+ (R09289, EC 1.1.1.-). Catalysed by 3-hydroxy acid dehydrogenase / malonic semialdehyde reductase: DP0657.
- Uracil => UMP. UMP + Diphosphate <=> Uracil + 5-Phospho-alpha-D-ribose 1-diphosphate (R00966, EC 2.4.2.9). Catalysed by uracil phosphoribosyltransferase: DP0672; pyrimidine operon attenuation protein / uracil phosphoribosyltransferase: DP1616.
- UMP => Uridine. UMP + H2O <=> Uridine + Orthophosphate (R00963, EC 3.1.3.5). Catalysed by 5'-nucleotidase: DP1354.
- dUMP => dUDP. ATP + dUMP <=> ADP + dUDP (R02098, EC 2.7.4.9). Catalysed by dTMP kinase: DP2809.
- dUMP => Deoxyuridine. dUMP + H2O <=> Deoxyuridine + Orthophosphate (R02102, EC 3.1.3.5). Catalysed by 5'-nucleotidase: DP1354.
- dTMP => Thymidine. dTMP + H2O <=> Thymidine + Orthophosphate (R01569, EC 3.1.3.5). Catalysed by 5'-nucleotidase: DP1354.
- dTTP => dTMP. dTTP + H2O <=> dTMP + Diphosphate (R11323, EC 3.6.1.-). Catalysed by nucleoside triphosphate pyrophosphatase: DP1711.
- UTP => UMP. UTP + H2O <=> UMP + Diphosphate (R00662, EC 3.6.1.-). Catalysed by nucleoside triphosphate pyrophosphatase: DP1711; UTP pyrophosphatase: DP0396.
- UTP => dUTP. UTP + Formate <=> dUTP + CO2 + H2O (R11635, EC 1.1.98.6). Catalysed by ribonucleoside-triphosphate reductase (formate): DP0064.
- CTP => CMP. CTP + H2O <=> CMP + Diphosphate (R00515, EC 3.6.1.-). Catalysed by nucleoside triphosphate pyrophosphatase: DP1711.
- Cytosine => Uracil. Cytosine + H2O <=> Uracil + Ammonia (R00974, EC 3.5.4.1). Catalysed by cytosine/creatinine deaminase: DP2354.
- CMP => Cytidine. CMP + H2O <=> Cytidine + Orthophosphate (R00511, EC 3.1.3.5). Catalysed by 5'-nucleotidase: DP1354.
- dCMP => dUMP. dCMP + H2O <=> dUMP + Ammonia (R01663, EC 3.5.4.12). Catalysed by dCMP deaminase: DP2271.
- dCMP => Deoxycytidine. dCMP + H2O <=> Deoxycytidine + Orthophosphate (R01664, EC 3.1.3.5). Catalysed by 5'-nucleotidase: DP1354.
- 2'-Deoxy-5-hydroxymethylcytidine-5'-diphosphate => 2'-Deoxy-5-hydroxymethylcytidine-5'-triphosphate. 2'-Deoxy-5-hydroxymethylcytidine-5'-diphosphate + ATP <=> 2'-Deoxy-5-hydroxymethylcytidine-5'-triphosphate + ADP (R00139, EC 2.7.4.6). Catalysed by nucleoside-diphosphate kinase: DP1948.
- CTP => dCTP. CTP + Formate <=> dCTP + CO2 + H2O (R11636, EC 1.1.98.6). Catalysed by ribonucleoside-triphosphate reductase (formate): DP0064.
- 5-Methylcytosine => Thymine. 5-Methylcytosine + H2O <=> Thymine + Ammonia (R01411, EC 3.5.4.1). Catalysed by cytosine/creatinine deaminase: DP2354.

Modules complete in this genome:
- Pyrimidine ribonucleotide biosynthesis, UMP => UDP/UTP,CDP/CTP (M00052)
